Clusters of the STRING functional association network
Organism: Paenibacillus lautus

Mixed, incl. Extracellular polysaccharide metabolic process, and dTDP-glucose 4,6-dehydratase: OME93030.1, OME93036.1, OME93044.1, OME93045.1, OME86478.1, OME86479.1, OME86480.1, OME86481.1, OME86494.1, OME86482.1, OME86483.1
Mixed, incl. dTDP-rhamnose metabolic process, and Bacterial sugar transferase: OME93030.1, OME86478.1, OME86479.1, OME86480.1, OME86481.1, OME86483.1
Mixed, incl. Protein N-linked glycosylation, and Glycosyl transferases group 1: OME93034.1, OME93162.1, OME93035.1, OME93163.1, OME93037.1, OME93038.1, OME93039.1, OME93040.1, OME93041.1, OME93042.1, OME93043.1
Mixed, incl. Glycosyl transferases group 1, and Glycosyltransferase like family 2: OME93037.1, OME93038.1, OME93039.1, OME93040.1, OME93041.1
Mixed, incl. Capsule polysaccharide biosynthesis, and HIT domain: OME86471.1, OME86472.1, OME86473.1, OME86474.1, OME86493.1, OME86475.1, OME86477.1
Mixed, incl. Glycosyl transferase, family 1, and Peptidyl-tyrosine modification: OME93880.1, OME93881.1, OME93882.1, OME93883.1, OME93884.1, OME93885.1, OME94024.1, OME93886.1, OME93887.1, OME93888.1, OME93889.1, OME93890.1, OME93891.1, OME93892.1, OME93893.1, OME93894.1, OME94025.1, OME93895.1, OME93896.1, OME93897.1, OME93898.1, OME93901.1, OME93902.1
Mixed, incl. Glycosyl transferase, family 1, and Peptidyl-tyrosine modification: OME93884.1, OME93885.1, OME94024.1, OME93886.1, OME93887.1, OME93888.1, OME93889.1, OME93890.1, OME93891.1, OME93892.1, OME93893.1, OME93894.1, OME94025.1, OME93895.1, OME93896.1, OME93897.1, OME93898.1
Mixed, incl. Glycosyltransferase Family 4, and Nucleotidyl transferase domain: OME93884.1, OME93885.1, OME94024.1, OME93886.1, OME93887.1, OME93891.1, OME93892.1, OME93893.1, OME93894.1, OME94025.1, OME93895.1, OME93896.1
Glycosyltransferase Family 4, and UDP binding domain: OME93884.1, OME94024.1, OME93886.1, OME93887.1, OME93892.1
Mixed, incl. UDP-glucose metabolic process, and O-Antigen ligase: OME93891.1, OME93893.1, OME93894.1, OME94025.1, OME93896.1
Threonyl/alanyl tRNA synthetase, SAD, and Histidine-tRNA ligase: OME94899.1, OME92278.1, OME91431.1, thrS, thrS-2
Mixed, incl. Protein serine/threonine/tyrosine kinase activity, and Asparagine synthase: OME93880.1, OME93881.1, OME93882.1, OME93883.1, OME93901.1, OME93902.1
Mixed, incl. Polysaccharide pyruvyl transferase, and Glycosyltransferase like family 2: BK123_24735, OME89590.1, OME89591.1, OME89592.1, OME89593.1
Mixed, incl. Glycosyl transferase family 2, and N-acetylglucosamine-6-phosphate deacetylase: OME94847.1, OME94848.1, OME94850.1, OME94851.1, OME95361.1
Mixed, incl. Glycosyl transferase family 2, and UDP-glucose 4-epimerase activity: OME96540.1, OME96541.1, OME92712.1, OME91633.1, BK123_25300, OME89157.1
Mostly uncharacterized, incl. Uncharacterized oxidoreductase dhs-27, and UDP-N-acetyl-D-mannosamine/glucosamine dehydrogenase: OME93018.1, OME93019.1, OME93020.1, OME93160.1, OME93022.1, OME93023.1, OME93024.1, OME93025.1, OME93026.1, OME93027.1, OME93028.1, OME93029.1, OME93161.1
Mixed, incl. Uncharacterized oxidoreductase dhs-27: OME93160.1, OME93022.1, OME93023.1, OME93024.1, OME93025.1
Mixed, incl. UDP-N-acetyl-D-mannosamine/glucosamine dehydrogenase, and FkbH domain: OME93026.1, OME93027.1, OME93028.1, OME93029.1, OME93161.1
Mixed, incl. Protein of unknown function DUF1835, and Acyl-CoA dehydrogenase, C-terminal domain: OME92722.1, OME92723.1, OME92724.1, OME92172.1, OME92173.1, OME92174.1, OME92175.1
Mostly uncharacterized, incl. DinB-like domain, and BrxC: bshC, OME96334.1, OME94744.1, OME94745.1, OME94746.1, OME95005.1, OME95397.1, OME95312.1, OME95313.1, OME95314.1, OME95315.1, OME95316.1, OME95317.1, OME95318.1, OME95319.1, OME95320.1, OME93638.1, OME93639.1, OME93640.1, OME93899.1, OME93900.1, OME93903.1, OME94026.1, OME93904.1, OME91943.1, OME91944.1, OME91945.1, OME91946.1, OME91947.1, OME91948.1, OME91949.1, OME92348.1, OME92033.1, OME92034.1, OME92035.1, OME92036.1, OME92368.1, OME88692.1, OME88733.1
Mostly uncharacterized, incl. BrxC, and DinB-like domain: bshC, OME96334.1, OME94744.1, OME94745.1, OME94746.1, OME95005.1, OME93899.1, OME93900.1, OME93903.1, OME94026.1, OME93904.1, OME91943.1, OME91944.1, OME91945.1, OME91946.1, OME91947.1, OME91948.1, OME91949.1, OME92348.1, OME92033.1, OME92034.1, OME92035.1, OME92036.1, OME92368.1, OME88692.1, OME88733.1
Mixed, incl. BrxC, and DinB-like domain: bshC, OME96334.1, OME95005.1, OME91943.1, OME91944.1, OME91945.1, OME91946.1, OME91947.1, OME91948.1, OME91949.1, OME92348.1, OME92033.1, OME92034.1, OME92035.1, OME92036.1, OME92368.1, OME88692.1, OME88733.1
Mixed, incl. DinB-like domain, and BrxC: bshC, OME96334.1, OME95005.1, OME92033.1, OME92034.1, OME92035.1, OME92036.1, OME92368.1, OME88692.1, OME88733.1
Mixed, incl. BrxC, and Protein of unknown function (DUF664): bshC, OME96334.1, OME95005.1, OME88692.1, OME88733.1
glutaminyl-tRNA synthase (glutamine-hydrolyzing) activity: asnS, OME95173.1, gatC, gatA, gatB
Mixed, incl. BrxC, and Cell redox homeostasis: OME91946.1, OME91947.1, OME91948.1, OME91949.1, OME92348.1
Mixed, incl. Alkylhydroperoxidase AhpD core, and Helix_turn_helix, cAMP Regulatory protein: OME93899.1, OME93900.1, OME93903.1, OME94026.1, OME93904.1
Mixed, incl. FAD binding domain, and Cationic antimicrobial peptide (CAMP) resistance: OME95397.1, OME95312.1, OME95313.1, OME95314.1, OME95315.1, OME95316.1, OME95317.1, OME95318.1, OME95319.1, OME95320.1
Mixed, incl. Cationic antimicrobial peptide (CAMP) resistance, and L-serine biosynthetic process: OME95314.1, OME95315.1, OME95316.1, OME95317.1, OME95318.1
Mixed, incl. Queuosine metabolic process, and ATP cone domain: OME96058.1, OME96059.1, OME96941.1, OME96942.1, OME96060.1, queF, queE, QueD, queC, OME93009.1, OME93010.1
Queuosine metabolic process: OME96942.1, OME96060.1, queF, queE, QueD, queC
Mixed, incl. Quinone metabolic process, and Cytochrome complex: OME96608.1, MtrB, OME96610.1, OME96611.1, OME96612.1, OME96613.1, menG, OME96614.1, ubiX, OME96986.1, OME96764.1, OME93794.1, OME93797.1, OME93798.1, OME93799.1, OME93800.1, mqnD, mqnB, BK123_16195, OME92311.1, OME92312.1, OME92313.1, OME92314.1, ade, OME91489.1, CydB, OME91491.1, OME91492.1, OME91495.1, mqnC, OME90154.1, OME90155.1, OME90308.1, OME90309.1, OME90310.1, mqnE, OME89385.1, OME89386.1, menG-2, OME88762.1, OME88763.1, OME88764.1, OME88765.1
Mixed, incl. Menaquinone metabolic process, and Polyprenyl synthetase: OME96608.1, MtrB, OME96610.1, OME96611.1, OME96612.1, OME96613.1, menG, OME96614.1, ubiX, OME96986.1, OME96764.1, OME93794.1, OME93797.1, OME93798.1, OME93799.1, OME93800.1, mqnD, mqnB, mqnC, OME90154.1, OME90155.1, mqnE, menG-2
Menaquinone metabolic process, and Ubiquinone metabolic process: OME96608.1, MtrB, OME96610.1, OME96611.1, OME96612.1, OME96613.1, menG, OME96614.1, ubiX, OME96986.1, OME96764.1, mqnD, mqnB, mqnC, OME90154.1, OME90155.1, mqnE, menG-2
Mixed, incl. Menaquinone metabolic process, and DNA condensation: OME96608.1, MtrB, OME96610.1, OME96611.1, OME96612.1, OME96613.1, menG, OME96986.1, OME90154.1, OME90155.1, menG-2
Mixed, incl. DNA condensation, and UbiE/COQ5 methyltransferase: OME96608.1, MtrB, OME96612.1, OME96613.1, menG, OME96986.1
Ubiquinone and other terpenoid-quinone biosynthesis, and Ubiquinone metabolic process: OME96614.1, ubiX, OME96764.1, mqnD, mqnB, mqnC, mqnE
Mixed, incl. NADH oxidation, and Flavodoxin-like fold: OME93794.1, OME93797.1, OME93798.1, OME93799.1, OME93800.1
Mixed, incl. Cytochrome complex, and Tripeptide transport: BK123_16195, OME92311.1, OME92312.1, OME92313.1, OME92314.1, ade, OME91489.1, CydB, OME91491.1, OME91492.1, OME91495.1, OME90308.1, OME90309.1, OME90310.1, OME89385.1, OME89386.1, OME88762.1, OME88763.1, OME88764.1, OME88765.1
Mixed, incl. Cytochrome complex, and Tripeptide transport: OME92311.1, OME92312.1, OME92313.1, OME92314.1, OME91489.1, CydB, OME91491.1, OME91492.1, OME89385.1, OME89386.1, OME88762.1, OME88763.1, OME88764.1, OME88765.1
